Organism: Deinococcus phoenicis. Proteins placed by automatic annotation (unreviewed entries).

Sub-pathway: D-ribose 5-phosphate from beta-D-ribopyranose
Step 2 of 2: ribokinase (EC 2.7.1.15). Genes: rbsK (DEIPH_ctg033orf0159, A0A016QPB6)
  D-ribose + ATP = D-ribose 5-phosphate + ADP + H(+) [RHEA:13697]

Pathway: D-ribose degradation (carbohydrate metabolism) in Deinococcus phoenicis.
